Glutamate metabolism in Brachybacterium paraconglomeratum LC44
Subsystem of AGORA2 Brachybacterium paraconglomeratum LC44, a genome-scale metabolic model of Brachybacterium paraconglomeratum LC44, version 2.01. It holds 9 reactions and 12 genes.

- D-Glutamate ⇌ L-glutamate in the cytosol. glutamate racemase (EC 5.1.1.3), encoded by 1064537.3.629.peg.
- ATP + L-glutamate + Ammonium → ADP + L-glutamine + H+ + phosphate in the cytosol. Glutamine Synthetase (EC 6.3.1.2), encoded by 1064537.3.2552_18.peg or 1064537.3.2560_18.peg.
- L-glutamine + H2O → L-glutamate + Ammonium in the cytosol. glutaminase (EC 1.4.1.13, 1.4.7.1, 3.5.1.2, 3.5.1.38, 4.3.3.6, 6.3.4.2, 6.3.5.2, 6.3.5.4, 6.3.5.5), encoded by 1064537.3.905.peg.
- L-glutamate + H2O + NADP+ ⇌ 2-Oxoglutarate + H+ + NADPH + Ammonium in the cytosol. glutamate dehydrogenase (NADP) (EC 1.4.1.4), encoded by 1064537.3.3073_8.peg.
- 2 L-glutamate + NADP+ ⇌ 2-Oxoglutarate + L-glutamine + H+ + NADPH in the cytosol. L-Glutamate:NADP+ oxidoreductase (transaminating) (EC 1.4.1.13), encoded by g.23654.CDS.1589 and g.23654.CDS.1439.
- 2-Oxoglutarate + L-glutamine + H+ + NADH → 2 L-glutamate + NAD+ in the cytosol. glutamate synthase (NADH2) (EC 1.4.1.13), encoded by 1064537.3.1570_1.peg or 1064537.3.1571_2.peg.
- 2-Oxoglutarate + L-glutamine + H+ + NADPH → 2 L-glutamate + NADP+ in the cytosol. glutamate synthase (NADPH) (EC 1.4.1.13), encoded by 1064537.3.peg.1570 or 1064537.3.peg.1571.
- 1-Pyrroline-5-carboxylate + 2 H2O + NAD+ → L-glutamate + H+ + NADH in the cytosol. 1-pyrroline-5-carboxylate dehydrogenase (EC 1.5.1.12), encoded by g.23654.CDS.2330.
- L-Glutamate 5-semialdehyde + H2O + NAD+ → L-glutamate + 2 H+ + NADH in the cytosol. 1-pyrroline-5-carboxylate dehydrogenase (EC 1.5.1.12), encoded by g.23654.CDS.2330.

Genes: 1064537.3.2552_18.peg, 1064537.3.2560_18.peg, 1064537.3.3073_8.peg, 1064537.3.905.peg, g.23654.CDS.1589, g.23654.CDS.1439, 1064537.3.629.peg, 1064537.3.1570_1.peg, 1064537.3.1571_2.peg, 1064537.3.peg.1570, 1064537.3.peg.1571, g.23654.CDS.2330